Vitamin B12 metabolism in Coprococcus catus GD 7
Subsystem of AGORA2 Coprococcus catus GD 7, a genome-scale metabolic model of Coprococcus catus GD 7, version 2.01. It holds 31 reactions and 33 genes.

1. Cobinamide adenyltransferase, EC 2.5.1.17
   ATP + Cobinamide + H+ <=> Adenosyl cobinamide + triphosphate(5-)  (cytosol)
   Genes: g.3102.peg.2250 or g.3102.peg.741

2. Adenosyl cobinamide kinase, EC 2.7.1.156
   Adenosyl cobinamide + ATP => Adenosyl cobinamide phosphate + ADP + H+  (cytosol)
   Genes: g.3102.peg.179 or g.3102.peg.1938

3. Adenosyl cobinamide phosphate guanyltransferase, EC 2.7.1.156
   Adenosyl cobinamide phosphate + GTP + H+ => Adenosine-GDP-cobinamide + Diphosphate  (cytosol)
   Genes: 717962.3.1023_35.peg

4. Adenosylcobalamin 5-phosphate synthase, EC 3.1.3.73
   Adenosine-GDP-cobinamide + N1-(alpha-D-ribosyl)-5,6-dimethylbenzimidazole => Adenosylcobalamin + GMP + H+  (cytosol)
   Genes: 717962.3.1024_37.peg

5. Adenosyl cobinamide kinase (GTP), EC 2.7.1.156
   Adenosyl cobinamide + GTP => Adenosyl cobinamide phosphate + GDP + H+  (cytosol)
   Genes: g.3102.peg.179 or g.3102.peg.1938

6. NADH cobIIalamin oxidoreductase, EC 1.16.1.4
   2 Cob(I)alamin + H+ + NAD+ <=> 2 Cob(II)alamin + NADH  (cytosol)
   Genes: g.3102.peg.2534

7. precorrin-3B C17-methyltransferase, EC 2.1.1.131
   S-Adenosyl-L-methionine + cobalt-precorrin 3 => S-Adenosyl-L-homocysteine + cobalt-precorrin 4  (cytosol)
   Genes: 717962.3.1091_9.peg or 717962.3.1092_8.peg

8. S adenosyl L methionine precorrin 1 C methyltransferase
   S-Adenosyl-L-methionine + Precorrin 1 <=> S-Adenosyl-L-homocysteine + dihydrosirohydrochlorin  (cytosol)
   Genes: g.3102.peg.2422

9. S adenosyl L methionine uroporphyrinogen III C methyltransferase
   S-Adenosyl-L-methionine + Uroporphyrinogen III <=> S-Adenosyl-L-homocysteine + H+ + Precorrin 1  (cytosol)
   Genes: g.3102.peg.2422

10. precorrin-2 C20-methyltransferase, EC 2.1.1.130
   S-Adenosyl-L-methionine + dihydrosirohydrochlorin => S-Adenosyl-L-homocysteine + H+ + Precorrin 3 A  (cytosol)
   Genes: 717962.3.1089.peg

11. sirohydrochlorin cobaltochelatase, EC 4.99.1.3
   Co2+ + dihydrosirohydrochlorin => cobalt-precorrin 2 + 3 H+  (cytosol)
   Genes: 717962.3.peg.1949 or 717962.3.peg.3149 or 717962.3.peg.831 or 717962.3.peg.832

12. sirohydrochlorin dehydrogenase (NAD), EC 1.3.1.76, 2.1.1.107
   dihydrosirohydrochlorin + NAD+ => H+ + NADH + sirohydrochlorin  (cytosol)
   Genes: 717962.3.3149_1_2.peg or 717962.3.3149_1_2.peg

13. sirohydrochlorin cobaltochelatase, irreversible, EC 4.99.1.3
   Co2+ + sirohydrochlorin => cobalt-precorrin 2 + H+  (cytosol)
   Genes: 717962.3.1949_3.peg or 717962.3.831_3.peg or 717962.3.832_3.peg

14. sirohydrochlorin ferrochelatase, EC 2.1.1.107, 1.3.1.76, 4.99.1.4
   Fe2+ + sirohydrochlorin => 3 H+ + Siroheme  (cytosol)
   Genes: g.3102.peg.2422

15. Precorrin-5 C1-methyltransferase, step 2
   S-Adenosyl-L-methionine + Cobalt-precorrin-5b => S-Adenosyl-L-homocysteine + cobalt-precorrin 6  (cytosol)
   Genes: 717962.3.1088_13.peg

16. precorrin-6A reductase, EC 1.3.1.54
   cobalt-precorrin 6 + H+ + NADPH => cobalt-dihydro-precorrin 6 + NADP+  (cytosol)
   Genes: 717962.3.1020_15_21_17.peg

17. precorrin-6Y C5,15-methyltransferase (decarboxylating), EC 2.1.1.132
   2 S-Adenosyl-L-methionine + cobalt-dihydro-precorrin 6 => 2 S-Adenosyl-L-homocysteine + CO2 + cobalt-precorrin 8 + H+  (cytosol)
   Genes: 717962.3.1020_15_21_17.peg

18. precorrin-8X methylmutase, EC 5.4.1.2
   cobalt-precorrin 8 <=> Cobyrinate  (cytosol)
   Genes: 717962.3.1029_24.peg

19. Cob(II)yrinate a,c-diamide synthase (glutamine-hydrolysing), EC 6.3.1.-
   2 ATP + Cobyrinate + 2 L-glutamine + H2O => 2 ADP + Cob(II)yrinate a,c diamide + 2 L-glutamate + H+ + Diphosphate  (cytosol)
   Genes: 717962.3.1021_27.peg

20. cob(II)yrinic acid a,c-diamide reductase, EC 1.16.8.1
   2 Cob(II)yrinate a,c diamide + NADH => 2 Cob(I)yrinate a,c diamide + H+ + NAD+  (cytosol)
   Genes: 717962.3.peg.1251 or 717962.3.peg.3239

21. cob(I)yrinic acid a,c-diamide adenosyltransferase, EC 2.5.1.17
   ATP + Cob(I)yrinate a,c diamide + H+ => Adenosyl cobyrinate diamide + triphosphate(5-)  (cytosol)
   Genes: 717962.3.1251_29.peg or 717962.3.3239_29.peg or 717962.3.399_31.peg

22. adenosylcobyric acid synthase (glutamine-hydrolysing), EC 6.3.5.10
   Adenosyl cobyrinate diamide + 4 ATP + 4 L-glutamine + 4 H2O => adenosyl-cobyric acid + 4 ADP + 4 L-glutamate + 4 H+ + 4 phosphate  (cytosol)
   Genes: 717962.3.1028.peg

23. adenosylcobinamide-phosphate synthase, EC 6.3.1.10
   adenosyl-cobyric acid + D-1-Aminopropan-2-ol O-phosphate + ATP => Adenosyl cobinamide phosphate + ADP + H+ + phosphate  (cytosol)
   Genes: 717962.3.1027_33.peg

24. precorrin-3B C17-methyltransferase, EC 2.1.1.131
   S-Adenosyl-L-methionine + Precorrin 3B => S-Adenosyl-L-homocysteine + 3 H+ + Precorrin 4  (cytosol)
   Genes: 717962.3.1091_9.peg or 717962.3.1092_8.peg

25. precorrin-4 C11-methyltransferase, EC 2.1.1.133
   S-Adenosyl-L-methionine + Precorrin 4 => S-Adenosyl-L-homocysteine + H+ + Precorrin 5  (cytosol)
   Genes: 717962.3.1090.peg

26. precorrin-6A reductase, EC 1.3.1.54
   H+ + NADPH + Precorrin 6A => NADP+ + Precorrin 6B  (cytosol)
   Genes: 717962.3.1020_15_21_17.peg

27. precorrin-6Y C5,15-methyltransferase (decarboxylating), EC 2.1.1.132
   2 S-Adenosyl-L-methionine + Precorrin 6B => 2 S-Adenosyl-L-homocysteine + CO2 + 2 H+ + Precorrin 8  (cytosol)
   Genes: 717962.3.1020_15_21_17.peg

28. precorrin-8X methylmutase, EC 5.4.1.2
   H+ + Precorrin 8 => Hydrogenobyrinate  (cytosol)
   Genes: 717962.3.1029_24.peg

29. Hydrogenobyrinate  <=> Hydrogenobyrinate a,c diamide, EC 6.3.5.9, 6.3.5.11
   2 ATP + 2 L-glutamine + H2O + Hydrogenobyrinate => 2 ADP + 2 L-glutamate + H+ + Hydrogenobyrinate a,c diamide + Diphosphate  (cytosol)
   Genes: 717962.3.1021_27.peg

30. alpha-ribazole 5-phosphate phosphatase, EC 3.1.3.-
   N1-(5-Phospho-alpha-D-ribosyl)-5,6-dimethylbenzimidazole + H2O => phosphate + N1-(alpha-D-ribosyl)-5,6-dimethylbenzimidazole  (cytosol)
   Genes: g.3102.peg.678

31. threonine-phosphate decarboxylase, EC 4.1.1.81
   H+ + L-Threonine O-3-phosphate => D-1-Aminopropan-2-ol O-phosphate + CO2  (cytosol)
   Genes: 717962.3.621.peg